# Biosynthesis of various plant secondary metabolites - Cyanobacterium endosymbiont of Rhopalodia gibberula
KEGG pathway cer00999
Organism: Cyanobacterium endosymbiont of Rhopalodia gibberula (Prokaryotes > Bacteria > Cyanobacteriota > unclassified Cyanobacteria)
Projected from a reference pathway through KEGG orthologs, so not all of it need apply to this organism.
Class: Metabolism > Biosynthesis of other secondary metabolites

Reactions
- L-Methionine => S-Adenosyl-L-methionine. Orthophosphate + Diphosphate + S-Adenosyl-L-methionine <=> ATP + L-Methionine + H2O (R00177, EC 2.5.1.6). Catalysed by S-adenosylmethionine synthetase: metK (RGRSB_1630).
- cis-beta-D-Glucosyl-2-hydroxycinnamate => cis-2-Hydroxycinnamate. cis-beta-D-Glucosyl-2-hydroxycinnamate + H2O <=> cis-2-Hydroxycinnamate + D-Glucose (R04998, EC 3.2.1.21). Catalysed by beta-glucosidase: RGRSB_0186.
